A KEGG organism pathway
Organism: Tsukamurella paurometabola (Prokaryotes > Bacteria > Actinomycetota > Tsukamurella)
The steps and any description are KEGG's general ones. This genome's genes are matched to them by orthology.

Reactions:
UDP-N-acetyl-alpha-D-glucosamine => UDP-N-acetyl-3-(1-carboxyvinyl)-D-glucosamine. Phosphoenolpyruvate + UDP-N-acetyl-alpha-D-glucosamine <=> UDP-N-acetyl-3-(1-carboxyvinyl)-D-glucosamine + Orthophosphate (R00660, EC 2.5.1.7). Catalysed by UDP-N-acetylglucosamine 1-carboxyvinyltransferase: Tpau_1259.
UDP-N-acetyl-3-(1-carboxyvinyl)-D-glucosamine => UDP-N-acetylmuramate. UDP-N-acetylmuramate + NAD+ <=> UDP-N-acetyl-3-(1-carboxyvinyl)-D-glucosamine + NADH + H+ (R03191, EC 1.3.1.98). Catalysed by UDP-N-acetylmuramate dehydrogenase: Tpau_3646.
UDP-N-acetylmuramate => UDP-N-acetylmuramoyl-L-alanine. ATP + UDP-N-acetylmuramate + L-Alanine <=> ADP + Orthophosphate + UDP-N-acetylmuramoyl-L-alanine (R03193, EC 6.3.2.8). Catalysed by UDP-N-acetylmuramate--alanine ligase: Tpau_2645.
UDP-N-acetylmuramoyl-L-alanine => UDP-N-acetylmuramoyl-L-alanyl-D-glutamate. ATP + UDP-N-acetylmuramoyl-L-alanine + D-Glutamate <=> ADP + Orthophosphate + UDP-N-acetylmuramoyl-L-alanyl-D-glutamate (R02783, EC 6.3.2.9). Catalysed by UDP-N-acetylmuramoylalanine--D-glutamate ligase: Tpau_2648.
UDP-N-acetylmuramoyl-L-alanyl-gamma-D-glutamyl-L-lysine + D-Alanyl-D-alanine => UDPMurNAc(oyl-L-Ala-D-gamma-Glu-L-Lys-D-Ala-D-Ala). ATP + UDP-N-acetylmuramoyl-L-alanyl-gamma-D-glutamyl-L-lysine + D-Alanyl-D-alanine <=> ADP + Orthophosphate + UDPMurNAc(oyl-L-Ala-D-gamma-Glu-L-Lys-D-Ala-D-Ala) (R04573, EC 6.3.2.10). Catalysed by UDP-N-acetylmuramoyl-tripeptide--D-alanyl-D-alanine ligase: Tpau_2650.
UDPMurNAc(oyl-L-Ala-D-gamma-Glu-L-Lys-D-Ala-D-Ala) + di-trans,poly-cis-Undecaprenyl phosphate => MurAc(oyl-L-Ala-D-gamma-Glu-L-Lys-D-Ala-D-Ala)-diphospho-undecaprenol. UDPMurNAc(oyl-L-Ala-D-gamma-Glu-L-Lys-D-Ala-D-Ala) + di-trans,poly-cis-Undecaprenyl phosphate <=> UMP + MurAc(oyl-L-Ala-D-gamma-Glu-L-Lys-D-Ala-D-Ala)-diphospho-undecaprenol (R05629, EC 2.7.8.13). Catalysed by phospho-N-acetylmuramoyl-pentapeptide-transferase: Tpau_2649.
MurAc(oyl-L-Ala-D-gamma-Glu-L-Lys-D-Ala-D-Ala)-diphospho-undecaprenol => Undecaprenyl-diphospho-N-acetylmuramoyl-(N-acetylglucosamine)-L-alanyl-gamma-D-glutamyl-L-lysyl-D-alanyl-D-alanine. MurAc(oyl-L-Ala-D-gamma-Glu-L-Lys-D-Ala-D-Ala)-diphospho-undecaprenol + UDP-N-acetyl-alpha-D-glucosamine <=> Undecaprenyl-diphospho-N-acetylmuramoyl-(N-acetylglucosamine)-L-alanyl-gamma-D-glutamyl-L-lysyl-D-alanyl-D-alanine + UDP (R05662, EC 2.4.1.227). Catalysed by UDP-N-acetylglucosamine--N-acetylmuramyl-(pentapeptide) pyrophosphoryl-undecaprenol N-acetylglucosamine transferase: Tpau_2646.
Undecaprenyl-diphospho-N-acetylmuramoyl-(N-acetylglucosamine)-L-alanyl-gamma-D-glutamyl-L-lysyl-D-alanyl-D-alanine => Undecaprenyl-diphospho-N-acetylmuramoyl-(N-acetylglucosamine)-L-alanyl-D-isoglutaminyl-L-lysyl-D-alanyl-D-alanine. ATP + Undecaprenyl-diphospho-N-acetylmuramoyl-(N-acetylglucosamine)-L-alanyl-gamma-D-glutamyl-L-lysyl-D-alanyl-D-alanine + Ammonia <=> ADP + Orthophosphate + Undecaprenyl-diphospho-N-acetylmuramoyl-(N-acetylglucosamine)-L-alanyl-D-isoglutaminyl-L-lysyl-D-alanyl-D-alanine (R05030, EC 6.3.5.13). Catalysed by lipid II isoglutaminyl synthase (glutamine-hydrolysing): Tpau_4003; lipid II isoglutaminyl synthase (glutamine-hydrolysing): Tpau_4002.
UDP-N-acetylmuramoyl-L-alanyl-D-glutamate => UDP-N-acetylmuramoyl-L-alanyl-gamma-D-glutamyl-meso-2,6-diaminopimelate. ATP + UDP-N-acetylmuramoyl-L-alanyl-D-glutamate + meso-2,6-Diaminoheptanedioate <=> ADP + Orthophosphate + UDP-N-acetylmuramoyl-L-alanyl-gamma-D-glutamyl-meso-2,6-diaminopimelate (R02788, EC 6.3.2.13). Catalysed by UDP-N-acetylmuramoyl-L-alanyl-D-glutamate--2,6-diaminopimelate ligase: Tpau_2651.
UDP-N-acetylmuramoyl-L-alanyl-gamma-D-glutamyl-meso-2,6-diaminopimelate + D-Alanyl-D-alanine => UDP-N-acetylmuramoyl-L-alanyl-D-glutamyl-6-carboxy-L-lysyl-D-alanyl-D-alanine. ATP + UDP-N-acetylmuramoyl-L-alanyl-gamma-D-glutamyl-meso-2,6-diaminopimelate + D-Alanyl-D-alanine <=> ADP + Orthophosphate + UDP-N-acetylmuramoyl-L-alanyl-D-glutamyl-6-carboxy-L-lysyl-D-alanyl-D-alanine (R04617, EC 6.3.2.10). Catalysed by UDP-N-acetylmuramoyl-tripeptide--D-alanyl-D-alanine ligase: Tpau_2650.
UDP-N-acetylmuramoyl-L-alanyl-D-glutamyl-6-carboxy-L-lysyl-D-alanyl-D-alanine + di-trans,poly-cis-Undecaprenyl phosphate => Undecaprenyl-diphospho-N-acetylmuramoyl-L-alanyl-D-glutamyl-meso-2,6-diaminopimeloyl-D-alanyl-D-alanine. UDP-N-acetylmuramoyl-L-alanyl-D-glutamyl-6-carboxy-L-lysyl-D-alanyl-D-alanine + di-trans,poly-cis-Undecaprenyl phosphate <=> UMP + Undecaprenyl-diphospho-N-acetylmuramoyl-L-alanyl-D-glutamyl-meso-2,6-diaminopimeloyl-D-alanyl-D-alanine (R05630, EC 2.7.8.13). Catalysed by phospho-N-acetylmuramoyl-pentapeptide-transferase: Tpau_2649.
Undecaprenyl-diphospho-N-acetylmuramoyl-L-alanyl-D-glutamyl-meso-2,6-diaminopimeloyl-D-alanyl-D-alanine => Undecaprenyl-diphospho-N-acetylmuramoyl-(N-acetylglucosamine)-L-alanyl-D-glutamyl-meso-2,6-diaminopimeloyl-D-alanyl-D-alanine. Undecaprenyl-diphospho-N-acetylmuramoyl-L-alanyl-D-glutamyl-meso-2,6-diaminopimeloyl-D-alanyl-D-alanine + UDP-N-acetyl-alpha-D-glucosamine <=> Undecaprenyl-diphospho-N-acetylmuramoyl-(N-acetylglucosamine)-L-alanyl-D-glutamyl-meso-2,6-diaminopimeloyl-D-alanyl-D-alanine + UDP (R05032, EC 2.4.1.227). Catalysed by UDP-N-acetylglucosamine--N-acetylmuramyl-(pentapeptide) pyrophosphoryl-undecaprenol N-acetylglucosamine transferase: Tpau_2646.
UDP-N-acetyl-3-(1-carboxyvinyl)-D-glucosamine => UDP-N-acetylmuramate. UDP-N-acetylmuramate + NADP+ <=> UDP-N-acetyl-3-(1-carboxyvinyl)-D-glucosamine + NADPH + H+ (R03192, EC 1.3.1.98). Catalysed by UDP-N-acetylmuramate dehydrogenase: Tpau_3646.
D-Alanine <=> D-Alanyl-D-alanine. ATP + 2 D-Alanine <=> ADP + Orthophosphate + D-Alanyl-D-alanine (R01150, EC 6.3.2.4). Catalysed by D-alanine-D-alanine ligase: Tpau_2841.
trans,trans-Farnesyl diphosphate => di-trans,poly-cis-Undecaprenyl diphosphate. trans,trans-Farnesyl diphosphate + 8 Isopentenyl diphosphate <=> di-trans,poly-cis-Undecaprenyl diphosphate + 8 Diphosphate (R06447, EC 2.5.1.31). Catalysed by undecaprenyl diphosphate synthase: Tpau_2756.
di-trans,poly-cis-Undecaprenyl diphosphate => di-trans,poly-cis-Undecaprenyl phosphate. di-trans,poly-cis-Undecaprenyl diphosphate + H2O <=> di-trans,poly-cis-Undecaprenyl phosphate + Orthophosphate (R05627, EC 3.6.1.27). Catalysed by undecaprenyl-diphosphatase: Tpau_2133.

Other genes on the map:
Tpau_2652: Peptidoglycan glycosyltransferase [K03587; EC 3.4.16.4]
Tpau_0030: cell cycle protein [K03588; EC 2.4.99.28]
Tpau_2647: cell division protein FtsW [K03588; EC 2.4.99.28]
Tpau_0029: penicillin-binding protein A [K05364]
Tpau_0952: peptidase S11 D-alanyl-D-alanine carboxypeptidase 1 [K07258; EC 3.4.16.4]
Tpau_0553: D-alanyl-D-alaninecarboxypeptidase/D-alanyl-D-al anine-endopeptidase [K07259; EC 3.4.16.4, 3.4.21.-]
Tpau_0104: peptidase M15B and M15C DD-carboxypeptidase VanY/endolysin [K07260; EC 3.4.17.14]
Tpau_2545: peptidase M15B and M15C DD-carboxypeptidase VanY/endolysin [K07260; EC 3.4.17.14]

The pathway described above: Peptidoglycan biosynthesis - Tsukamurella paurometabola
KEGG pathway tpr00550
Class: Metabolism > Glycan biosynthesis and metabolism
